Organism: Chryseobacterium elymi. Proteins placed by automatic annotation (unreviewed entries).

Sub-pathway: (S)-malate from isocitrate
Step 2 of 2: malate synthase (EC 2.3.3.9). Genes: DRF60_05320 (A0A3D9DPQ9)
  glyoxylate + acetyl-CoA + H2O = (S)-malate + CoA + H(+) [RHEA:18181]

Pathway: glyoxylate cycle (carbohydrate metabolism) in Chryseobacterium elymi.
